L-methionine biosynthesis via de novo pathway in Immundisolibacter cernigliae

Class: Amino-acid biosynthesis. Proteins placed by automatic annotation (unreviewed entries).

Sub-pathway: L-homoserine from L-aspartate
Step 1 of 3: aspartate kinase (EC 2.7.2.4). Genes: PG2T_09965 (A0A1B1YV17)
  L-aspartate + ATP = 4-phospho-L-aspartate + ADP [RHEA:23776]
Step 2 of 3: aspartate-semialdehyde dehydrogenase (EC 1.2.1.11). Genes: asd (PG2T_09305, A0A1B1YUD8)
  L-aspartate 4-semialdehyde + phosphate + NADP(+) = 4-phospho-L-aspartate + NADPH + H(+) [RHEA:24284]
Step 3 of 3: homoserine dehydrogenase (EC 1.1.1.3). Genes: PG2T_05870 (A0A1B1YSP3)
  L-homoserine + NAD(+) = L-aspartate 4-semialdehyde + NADH + H(+) [RHEA:15757]

Sub-pathway: L-methionine from L-homocysteine (MetH route)
Step 1 of 1: methionine synthase (EC 2.1.1.13). Genes: PG2T_14995 (A0A1B1YY23)
  (6S)-5-methyl-5,6,7,8-tetrahydrofolate + L-homocysteine = (6S)-5,6,7,8-tetrahydrofolate + L-methionine [RHEA:11172]

Sub-pathway: O-succinyl-L-homoserine from L-homoserine
Step 1 of 1: homoserine O-succinyltransferase (EC 2.3.1.46). Genes: metX (PG2T_01875, A0A1B1YXC1)
  L-homoserine + succinyl-CoA = O-succinyl-L-homoserine + CoA [RHEA:22008]
